Tyrosine metabolism - Lactobacillus johnsonii DPC 6026
KEGG pathway ljh00350
Organism: Lactobacillus johnsonii DPC 6026 (Prokaryotes > Bacteria > Bacilli > Lactobacillus)
Derived from the reference map by orthology, which does not show that the pathway is active here.
Class: Metabolism > Amino acid metabolism

[Reactions]
Succinate semialdehyde => Succinate. Succinate semialdehyde + NAD+ + H2O <=> Succinate + NADH + H+ (R00713, EC 1.2.1.16). Catalysed by succinate-semialdehyde dehydrogenase / glutarate-semialdehyde dehydrogenase: LJP_1537.
Succinate semialdehyde => Succinate. Succinate semialdehyde + NADP+ + H2O <=> Succinate + NADPH + H+ (R00714, EC 1.2.1.16, 1.2.1.79). Catalysed by succinate-semialdehyde dehydrogenase / glutarate-semialdehyde dehydrogenase: LJP_1537.
3,4-Dihydroxyphenylethyleneglycol <=> 3,4-Dihydroxymandelaldehyde. 3,4-Dihydroxyphenylethyleneglycol + NAD+ <=> 3,4-Dihydroxymandelaldehyde + NADH + H+ (R04880, EC 1.1.1.1). Catalysed by acetaldehyde dehydrogenase / alcohol dehydrogenase: LJP_1525c.
